Protein biosynthesis > organelle machinery > mitochondrial ribosome > small ribosomal subunit proteome > component mtRPS17
Oryza brachyantha, MapMan bin assignment (PLAZA 5.0)

Identifier: 17.7.1.2.15
Parent bin: Protein biosynthesis > organelle machinery > mitochondrial ribosome > small ribosomal subunit proteome

Genes assigned to this bin (1):
- LOC102722885 (30S ribosomal protein S17)
